# RNA processing > ribonuclease activities > protein-only ribonuclease (RNase P)

Organism: Cucumis sativus L.
Source: MapMan bin assignment (PLAZA 5.0)

Genes assigned to this bin (3):
- CsaV3_1G024130
- CsaV3_1G044620
- CsaV3_4G030950

Identifier: 16.6.2
Parent bin: RNA processing > ribonuclease activities
